Methylamine degradation in Antarctobacter heliothermus

Class: One-carbon metabolism. Proteins placed by automatic annotation (unreviewed entries).

Other members. Genes: ANTHELSMS3_02299 (A0A222E446)
